Glycolysis in Gordonia aichiensis NBRC 108223

Class: Carbohydrate degradation. Proteins placed by automatic annotation (unreviewed entries).

Sub-pathway: D-glyceraldehyde 3-phosphate and glycerone phosphate from D-glucose
Step 2 of 4: glucose-6-phosphate isomerase (EC 5.3.1.9). Genes: pgi (GOACH_07_01630, L7KLP4)
  alpha-D-glucose 6-phosphate = beta-D-fructose 6-phosphate [RHEA:11816]
Step 3 of 4: 6-phosphofructokinase (EC 2.7.1.11). Genes: pfkA (GOACH_08_00590, L7KKK0)
  beta-D-fructose 6-phosphate + ATP = beta-D-fructose 1,6-bisphosphate + ADP + H(+) [RHEA:16109]
Step 4 of 4: fructose-bisphosphate aldolase (EC 4.1.2.13). Genes: fbaA (GOACH_01_01220, L7KGF0)
  beta-D-fructose 1,6-bisphosphate = D-glyceraldehyde 3-phosphate + dihydroxyacetone phosphate [RHEA:14729]

Sub-pathway: D-glyceraldehyde 3-phosphate from glycerone phosphate
Step 1 of 1: triose-phosphate isomerase (EC 5.3.1.1). Genes: tpiA (GOACH_05_02070, L7KKT8)
  D-glyceraldehyde 3-phosphate = dihydroxyacetone phosphate [RHEA:18585]

Sub-pathway: pyruvate from D-glyceraldehyde 3-phosphate
Step 2 of 5: phosphoglycerate kinase (EC 2.7.2.3). Genes: pgk (GOACH_05_02060, L7KK42)
  (2R)-3-phosphoglycerate + ATP = (2R)-3-phospho-glyceroyl phosphate + ADP [RHEA:14801]
Step 3 of 5: phosphoglycerate mutase (2,3-diphosphoglycerate-dependent) (EC 5.4.2.11); phosphoglycerate mutase (2,3-diphosphoglycerate-independent) (EC 5.4.2.12). Genes: gpmA (GOACH_02_00390, L7KH06)
  (2R)-2-phosphoglycerate = (2R)-3-phosphoglycerate [RHEA:15901]
Step 4 of 5: phosphopyruvate hydratase (EC 4.2.1.11). Genes: eno (GOACH_12_00580, L7KKI9)
  (2R)-2-phosphoglycerate = phosphoenolpyruvate + H2O [RHEA:10164]
Step 5 of 5: pyruvate kinase (EC 2.7.1.40). Genes: pyk (GOACH_30_00220, L7KQI7)
  pyruvate + ATP = phosphoenolpyruvate + ADP + H(+) [RHEA:18157]
